dipicolinate biosynthesis in Aureococcus anophagefferens
Subsystem of phaeogem Aureococcus anophagefferens, a genome-scale metabolic model of Aureococcus anophagefferens. It holds 3 reactions and 7 genes.

- L-aspartate 4-semialdehyde + phosphate + NADP+ <-> L-aspartyl-4-phosphate + NADPH + H+ in the cytosol. L-Aspartate-4-semialdehyde:NADP+ oxidoreductase (phosphorylating), encoded by (EGB05362) or (EGB06105).
- L-aspartate + ATP -> L-aspartyl-4-phosphate + ADP in the cytosol. ATP:L-aspartate 4-phosphotransferase, encoded by (EGB10467) or (EGB05115) or (EGB08471).
- pyruvate + L-aspartate 4-semialdehyde -> (2S,4S)-4-hydroxy-2,3,4,5-tetrahydrodipicolinate + H2O + H+ in the cytosol. L-Aspartate-4-semialdehyde hydro-lyase (adding pyruvate and, encoded by EGB03879 and EGB12188.

Genes: EGB05362, EGB06105, EGB10467, EGB05115, EGB08471, EGB03879, EGB12188